Glycogen metabolism in Halcyon senegalensis

Class: Glycan biosynthesis. Proteins placed by automatic annotation (unreviewed entries).

Other members. Genes: Phkb (HALSEN_R02000, A0A851YG05), Phka2 (HALSEN_R12585, A0A851YM07), Phka1 (HALSEN_R03877, A0A851ZCT0)
